Pyridoxine 5'-phosphate biosynthesis in Thalassovita litoralis

Class: Cofactor biosynthesis. Proteins placed by automatic annotation (unreviewed entries).

Sub-pathway: pyridoxine 5'-phosphate from D-erythrose 4-phosphate
Step 4 of 5: 4-hydroxythreonine-4-phosphate dehydrogenase (EC 1.1.1.262). Genes: pdxA (SAMN06265173_12924, A0A521FG02)
  4-(phosphooxy)-L-threonine + NAD(+) = 3-amino-2-oxopropyl phosphate + CO2 + NADH [RHEA:32275]
Step 5 of 5: pyridoxine 5'-phosphate synthase (EC 2.6.99.2). Genes: pdxJ (SAMN06265173_11620, A0A521EEB7)
  3-amino-2-oxopropyl phosphate + 1-deoxy-D-xylulose 5-phosphate = pyridoxine 5'-phosphate + phosphate + 2 H2O + H(+) [RHEA:15265]
